Pathway: Fatty acid degradation - Enterobacter bugandensis
KEGG pathway ebg00071
Organism: Enterobacter bugandensis (Prokaryotes > Bacteria > Enterobacteria > Enterobacter)
Derived from the reference map by orthology, which does not show that the pathway is active here.
Class: Metabolism > Lipid metabolism

beta-Oxidation (module M00087, complete in this genome):
1. Palmitoyl-CoA => trans-Hexadec-2-enoyl-CoA. Palmitoyl-CoA + FAD <=> trans-Hexadec-2-enoyl-CoA + FADH2 (R01279, EC 1.3.99.-). Catalysed by acyl-CoA dehydrogenase: FAI37_02095.
2. trans-Hexadec-2-enoyl-CoA <=> (S)-3-Hydroxyhexadecanoyl-CoA. (S)-3-Hydroxyhexadecanoyl-CoA <=> trans-Hexadec-2-enoyl-CoA + H2O (R04738, EC 4.2.1.17). Catalysed by enoyl-CoA hydratase: FAI37_18920; 3-hydroxyacyl-CoA dehydrogenase / enoyl-CoA hydratase / 3-hydroxybutyryl-CoA epimerase: fadJ (FAI37_13370); 3-hydroxyacyl-CoA dehydrogenase / enoyl-CoA hydratase / 3-hydroxybutyryl-CoA epimerase / enoyl-CoA isomerase: fadB (FAI37_07840).
3. (S)-3-Hydroxyhexadecanoyl-CoA <=> 3-Oxopalmitoyl-CoA. (S)-3-Hydroxyhexadecanoyl-CoA + NAD+ <=> 3-Oxopalmitoyl-CoA + NADH + H+ (R04737, EC 1.1.1.35). Catalysed by 3-hydroxyacyl-CoA dehydrogenase / enoyl-CoA hydratase / 3-hydroxybutyryl-CoA epimerase: fadJ; 3-hydroxyacyl-CoA dehydrogenase / enoyl-CoA hydratase / 3-hydroxybutyryl-CoA epimerase / enoyl-CoA isomerase: fadB.
4. 3-Oxopalmitoyl-CoA <=> Tetradecanoyl-CoA + Acetyl-CoA. Tetradecanoyl-CoA + Acetyl-CoA <=> CoA + 3-Oxopalmitoyl-CoA (R03991, EC 2.3.1.16). Catalysed by acetyl-CoA acyltransferase: fadA (FAI37_07835), fadI (FAI37_13365).
5. Tetradecanoyl-CoA => trans-Tetradec-2-enoyl-CoA. Tetradecanoyl-CoA + FAD <=> trans-Tetradec-2-enoyl-CoA + FADH2 (R03990, EC 1.3.99.-). Catalysed by acyl-CoA dehydrogenase: FAI37_02095.
6. trans-Tetradec-2-enoyl-CoA <=> (S)-3-Hydroxytetradecanoyl-CoA. (S)-3-Hydroxytetradecanoyl-CoA <=> trans-Tetradec-2-enoyl-CoA + H2O (R04740, EC 4.2.1.17). Catalysed by enoyl-CoA hydratase: FAI37_18920; 3-hydroxyacyl-CoA dehydrogenase / enoyl-CoA hydratase / 3-hydroxybutyryl-CoA epimerase: fadJ; 3-hydroxyacyl-CoA dehydrogenase / enoyl-CoA hydratase / 3-hydroxybutyryl-CoA epimerase / enoyl-CoA isomerase: fadB.
7. (S)-3-Hydroxytetradecanoyl-CoA <=> 3-Oxotetradecanoyl-CoA. (S)-3-Hydroxytetradecanoyl-CoA + NAD+ <=> 3-Oxotetradecanoyl-CoA + NADH (R04739, EC 1.1.1.35). Catalysed by 3-hydroxyacyl-CoA dehydrogenase / enoyl-CoA hydratase / 3-hydroxybutyryl-CoA epimerase: fadJ; 3-hydroxyacyl-CoA dehydrogenase / enoyl-CoA hydratase / 3-hydroxybutyryl-CoA epimerase / enoyl-CoA isomerase: fadB.
8. 3-Oxotetradecanoyl-CoA <=> Lauroyl-CoA + Acetyl-CoA. Lauroyl-CoA + Acetyl-CoA <=> CoA + 3-Oxotetradecanoyl-CoA (R03858, EC 2.3.1.16). Catalysed by acetyl-CoA acyltransferase: fadA, fadI.
9. Lauroyl-CoA => 2-trans-Dodecenoyl-CoA. Lauroyl-CoA + FAD <=> 2-trans-Dodecenoyl-CoA + FADH2 (R03857, EC 1.3.99.-). Catalysed by acyl-CoA dehydrogenase: FAI37_02095.
10. 2-trans-Dodecenoyl-CoA <=> (S)-3-Hydroxydodecanoyl-CoA. (S)-3-Hydroxydodecanoyl-CoA <=> 2-trans-Dodecenoyl-CoA + H2O (R04170, EC 4.2.1.17). Catalysed by enoyl-CoA hydratase: FAI37_18920; 3-hydroxyacyl-CoA dehydrogenase / enoyl-CoA hydratase / 3-hydroxybutyryl-CoA epimerase: fadJ; 3-hydroxyacyl-CoA dehydrogenase / enoyl-CoA hydratase / 3-hydroxybutyryl-CoA epimerase / enoyl-CoA isomerase: fadB.
11. (S)-3-Hydroxydodecanoyl-CoA <=> 3-Oxododecanoyl-CoA. (S)-3-Hydroxydodecanoyl-CoA + NAD+ <=> 3-Oxododecanoyl-CoA + NADH + H+ (R04741, EC 1.1.1.35). Catalysed by 3-hydroxyacyl-CoA dehydrogenase / enoyl-CoA hydratase / 3-hydroxybutyryl-CoA epimerase: fadJ; 3-hydroxyacyl-CoA dehydrogenase / enoyl-CoA hydratase / 3-hydroxybutyryl-CoA epimerase / enoyl-CoA isomerase: fadB.
12. 3-Oxododecanoyl-CoA <=> Decanoyl-CoA + Acetyl-CoA. Decanoyl-CoA + Acetyl-CoA <=> CoA + 3-Oxododecanoyl-CoA (R04742, EC 2.3.1.16). Catalysed by acetyl-CoA acyltransferase: fadA, fadI.
13. Decanoyl-CoA => trans-Dec-2-enoyl-CoA. Decanoyl-CoA + FAD <=> trans-Dec-2-enoyl-CoA + FADH2 (R04754, EC 1.3.99.-). Catalysed by acyl-CoA dehydrogenase: FAI37_02095.
14. trans-Dec-2-enoyl-CoA <=> (S)-Hydroxydecanoyl-CoA. (S)-Hydroxydecanoyl-CoA <=> trans-Dec-2-enoyl-CoA + H2O (R04744, EC 4.2.1.17). Catalysed by enoyl-CoA hydratase: FAI37_18920; 3-hydroxyacyl-CoA dehydrogenase / enoyl-CoA hydratase / 3-hydroxybutyryl-CoA epimerase: fadJ; 3-hydroxyacyl-CoA dehydrogenase / enoyl-CoA hydratase / 3-hydroxybutyryl-CoA epimerase / enoyl-CoA isomerase: fadB.
15. (S)-Hydroxydecanoyl-CoA <=> 3-Oxodecanoyl-CoA. Reaction R04743. No gene is listed for this step.
16. 3-Oxodecanoyl-CoA <=> Octanoyl-CoA + Acetyl-CoA. Octanoyl-CoA + Acetyl-CoA <=> CoA + 3-Oxodecanoyl-CoA (R03778, EC 2.3.1.16). Catalysed by acetyl-CoA acyltransferase: fadA, fadI.
17. Octanoyl-CoA => trans-Oct-2-enoyl-CoA. Octanoyl-CoA + FAD <=> trans-Oct-2-enoyl-CoA + FADH2 (R03777, EC 1.3.99.-). Catalysed by acyl-CoA dehydrogenase: FAI37_02095.
18. trans-Oct-2-enoyl-CoA <=> (S)-3-Hydroxyoctanoyl-CoA. (S)-3-Hydroxyoctanoyl-CoA <=> trans-Oct-2-enoyl-CoA + H2O (R04746, EC 4.2.1.17). Catalysed by enoyl-CoA hydratase: FAI37_18920; 3-hydroxyacyl-CoA dehydrogenase / enoyl-CoA hydratase / 3-hydroxybutyryl-CoA epimerase: fadJ; 3-hydroxyacyl-CoA dehydrogenase / enoyl-CoA hydratase / 3-hydroxybutyryl-CoA epimerase / enoyl-CoA isomerase: fadB.
19. (S)-3-Hydroxyoctanoyl-CoA <=> 3-Oxooctanoyl-CoA. (S)-3-Hydroxyoctanoyl-CoA + NAD+ <=> 3-Oxooctanoyl-CoA + NADH + H+ (R04745, EC 1.1.1.35). Catalysed by 3-hydroxyacyl-CoA dehydrogenase / enoyl-CoA hydratase / 3-hydroxybutyryl-CoA epimerase: fadJ; 3-hydroxyacyl-CoA dehydrogenase / enoyl-CoA hydratase / 3-hydroxybutyryl-CoA epimerase / enoyl-CoA isomerase: fadB.
20. 3-Oxooctanoyl-CoA <=> Hexanoyl-CoA + Acetyl-CoA. Hexanoyl-CoA + Acetyl-CoA <=> CoA + 3-Oxooctanoyl-CoA (R04747, EC 2.3.1.16). Catalysed by acetyl-CoA acyltransferase: fadA, fadI.
21. Hexanoyl-CoA => trans-Hex-2-enoyl-CoA. Hexanoyl-CoA + FAD <=> trans-Hex-2-enoyl-CoA + FADH2 (R04751, EC 1.3.99.-). Catalysed by acyl-CoA dehydrogenase: FAI37_02095.
22. trans-Hex-2-enoyl-CoA <=> (S)-Hydroxyhexanoyl-CoA. (S)-Hydroxyhexanoyl-CoA <=> trans-Hex-2-enoyl-CoA + H2O (R04749, EC 4.2.1.17). Catalysed by enoyl-CoA hydratase: FAI37_18920; 3-hydroxyacyl-CoA dehydrogenase / enoyl-CoA hydratase / 3-hydroxybutyryl-CoA epimerase: fadJ; 3-hydroxyacyl-CoA dehydrogenase / enoyl-CoA hydratase / 3-hydroxybutyryl-CoA epimerase / enoyl-CoA isomerase: fadB.
23. (S)-Hydroxyhexanoyl-CoA <=> 3-Oxohexanoyl-CoA. (S)-Hydroxyhexanoyl-CoA + NAD+ <=> 3-Oxohexanoyl-CoA + NADH + H+ (R04748, EC 1.1.1.35). Catalysed by 3-hydroxyacyl-CoA dehydrogenase / enoyl-CoA hydratase / 3-hydroxybutyryl-CoA epimerase: fadJ; 3-hydroxyacyl-CoA dehydrogenase / enoyl-CoA hydratase / 3-hydroxybutyryl-CoA epimerase / enoyl-CoA isomerase: fadB.
24. 3-Oxohexanoyl-CoA <=> Butanoyl-CoA + Acetyl-CoA. Acetyl-CoA + Butanoyl-CoA <=> CoA + 3-Oxohexanoyl-CoA (R01177, EC 2.3.1.16, 2.3.1.9). Catalysed by acetyl-CoA C-acetyltransferase: FAI37_06410, FAI37_10980, FAI37_20105; acetyl-CoA acyltransferase: fadA, fadI.
25. Butanoyl-CoA => Crotonoyl-CoA. Butanoyl-CoA + FAD <=> FADH2 + Crotonoyl-CoA (R01175, EC 1.3.99.-). Catalysed by acyl-CoA dehydrogenase: FAI37_02095.
26. Crotonoyl-CoA <=> (S)-3-Hydroxybutanoyl-CoA. (S)-3-Hydroxybutanoyl-CoA <=> Crotonoyl-CoA + H2O (R03026, EC 4.2.1.17). Catalysed by enoyl-CoA hydratase: FAI37_18920; 3-hydroxyacyl-CoA dehydrogenase / enoyl-CoA hydratase / 3-hydroxybutyryl-CoA epimerase: fadJ; 3-hydroxyacyl-CoA dehydrogenase / enoyl-CoA hydratase / 3-hydroxybutyryl-CoA epimerase / enoyl-CoA isomerase: fadB.
27. (S)-3-Hydroxybutanoyl-CoA <=> Acetoacetyl-CoA. (S)-3-Hydroxybutanoyl-CoA + NAD+ <=> Acetoacetyl-CoA + NADH + H+ (R01975, EC 1.1.1.35). Catalysed by 3-hydroxyacyl-CoA dehydrogenase / enoyl-CoA hydratase / 3-hydroxybutyryl-CoA epimerase: fadJ; 3-hydroxyacyl-CoA dehydrogenase / enoyl-CoA hydratase / 3-hydroxybutyryl-CoA epimerase / enoyl-CoA isomerase: fadB.
28. Acetoacetyl-CoA <=> Acetyl-CoA. 2 Acetyl-CoA <=> CoA + Acetoacetyl-CoA (R00238, EC 2.3.1.16, 2.3.1.9). Catalysed by acetyl-CoA C-acetyltransferase: FAI37_06410, FAI37_10980, FAI37_20105; acetyl-CoA acyltransferase: fadA, fadI.

Further reactions:
* Hexadecanoic acid <=> Palmitoyl-CoA. ATP + Hexadecanoic acid + CoA <=> AMP + Palmitoyl-CoA + Diphosphate (R01280, EC 6.2.1.3). Catalysed by long-chain-fatty-acid---CoA ligase: fadD (FAI37_15915).
* (S)-3-Hydroxybutanoyl-CoA <=> (R)-3-Hydroxybutanoyl-CoA (R03276, EC 5.1.2.3). Catalysed by 3-hydroxyacyl-CoA dehydrogenase / enoyl-CoA hydratase / 3-hydroxybutyryl-CoA epimerase: fadJ; 3-hydroxyacyl-CoA dehydrogenase / enoyl-CoA hydratase / 3-hydroxybutyryl-CoA epimerase / enoyl-CoA isomerase: fadB.
* Acyl-carrier protein + Long-chain fatty acid <=> Long-chain acyl-[acyl-carrier protein]. ATP + Long-chain fatty acid + Acyl-carrier protein <=> AMP + Diphosphate + Long-chain acyl-[acyl-carrier protein] (R01406, EC 6.2.1.20). Catalysed by acyl-[acyl-carrier-protein]-phospholipid O-acyltransferase / long-chain-fatty-acid--[acyl-carrier-protein] ligase: FAI37_11040.
* cis,cis-3,6-Dodecadienoyl-CoA <=> trans,cis-Lauro-2,6-dienoyl-CoA (R04756, EC 5.3.3.8). Catalysed by 3-hydroxyacyl-CoA dehydrogenase / enoyl-CoA hydratase / 3-hydroxybutyryl-CoA epimerase / enoyl-CoA isomerase: fadB.
* Primary alcohol <=> Aldehyde. Primary alcohol + NAD+ <=> Aldehyde + NADH + H+ (R00623, EC 1.1.1.1). Catalysed by S-(hydroxymethyl)glutathione dehydrogenase / alcohol dehydrogenase: FAI37_18570; acetaldehyde dehydrogenase / alcohol dehydrogenase: adhE (FAI37_16495); alcohol dehydrogenase, propanol-preferring: adhP (FAI37_17765); alcohol dehydrogenase: fucO (FAI37_07160).
* Aldehyde <=> Fatty acid. Aldehyde + NAD+ + H2O <=> Fatty acid + NADH + H+ (R00631, EC 1.2.1.3). Catalysed by aldehyde dehydrogenase (NAD+): FAI37_03795.
* Oxidized rubredoxin => Reduced rubredoxin. 2 Reduced rubredoxin + NAD+ + H+ <=> 2 Oxidized rubredoxin + NADH (R02000, EC 1.18.1.3). Catalysed by 3-phenylpropionate/trans-cinnamate dioxygenase ferredoxin reductase component: FAI37_10680.

Modules complete in this genome:
* beta-Oxidation, acyl-CoA synthesis (M00086)
* beta-Oxidation (M00087)
